Phaseic acid biosynthesis

Organism: Arachis ipaensis
Source: Plant Reactome R-AIP-1119609; GO: phaseic acid biosynthetic process (GO:0010379)

Inferred computationally, by protein orthology, from the curated rice pathway; names of forms and residue numbers follow that pathway's proteins.

Parent pathway: Secondary metabolism

Steps:

Reaction 1: (+)-abscisic acid 8'-hydroxylase
Inputs: ABA + NADPH + H+ + O2
Outputs: 8'-hydroxyabscisate + NADP+ + H2O
Takes place in: cytosol
Enzyme or catalyst: Homologues of cytochrome P450 (LOC_OS02G47470.1), (+)-abscisic acid 8'-hydroxylase activity (EC 1.14.14.137)
Where:
  ABA = (+)-abscisate
  Homologues of cytochrome P450 (LOC_OS02G47470.1) = any of Araip.NF709, Araip.9ZC59

Participating genes (2): Araip.9ZC59, Araip.NF709